Organism: Secundilactobacillus odoratitofui DSM 19909 = JCM 15043. Proteins placed by automatic annotation (unreviewed entries).

Sub-pathway: 2-hydroxy-3-oxobutyl phosphate from D-ribulose 5-phosphate
Step 1 of 1: 3,4-dihydroxy-2-butanone-4-phosphate synthase (EC 4.1.99.12); GTP cyclohydrolase II (EC 3.5.4.25). Genes: ribB (FD04_GL001590, A0A0R1LNX3)
  D-ribulose 5-phosphate = (2S)-2-hydroxy-3-oxobutyl phosphate + formate + H(+) [RHEA:18457]
  GTP + 4 H2O = 2,5-diamino-6-hydroxy-4-(5-phosphoribosylamino)-pyrimidine + formate + 2 phosphate + 3 H(+) [RHEA:23704]

Sub-pathway: 5-amino-6-(D-ribitylamino)uracil from GTP
Step 2 of 4: diaminohydroxyphosphoribosylaminopyrimidine deaminase (EC 3.5.4.26); 5-amino-6-(5-phosphoribosylamino)uracil reductase (EC 1.1.1.193). Genes: FD04_GL001592 (A0A0R1M0R4)
  2,5-diamino-6-hydroxy-4-(5-phosphoribosylamino)-pyrimidine + H2O + H(+) = 5-amino-6-(5-phospho-D-ribosylamino)uracil + NH4(+) [RHEA:21868]
  5-amino-6-(5-phospho-D-ribitylamino)uracil + NADP(+) = 5-amino-6-(5-phospho-D-ribosylamino)uracil + NADPH + H(+) [RHEA:17845]

Sub-pathway: riboflavin from 2-hydroxy-3-oxobutyl phosphate and 5-amino-6-(D-ribitylamino)uracil
Step 1 of 2: 6,7-dimethyl-8-ribityllumazine synthase (EC 2.5.1.78). Genes: ribH (FD04_GL001589, A0A0R1LWI1)
  (2S)-2-hydroxy-3-oxobutyl phosphate + 5-amino-6-(D-ribitylamino)uracil = 6,7-dimethyl-8-(1-D-ribityl)lumazine + phosphate + 2 H2O + H(+) [RHEA:26152]

Pathway: riboflavin biosynthesis (cofactor biosynthesis) in Secundilactobacillus odoratitofui DSM 19909 = JCM 15043.
